Organism: Marinitoga hydrogenitolerans DSM 16785. Proteins placed by automatic annotation (unreviewed entries).

Sub-pathway: L-threonine from L-aspartate
Step 1 of 5: aspartate kinase (EC 2.7.2.4). Genes: SAMN02745164_01226 (A0A1M4WPI1)
  L-aspartate + ATP = 4-phospho-L-aspartate + ADP [RHEA:23776]
Step 5 of 5: threonine synthase (EC 4.2.3.1). Genes: SAMN02745164_00353 (A0A1M4T357)
  O-phospho-L-homoserine + H2O = L-threonine + phosphate [RHEA:10840]

Pathway: L-threonine biosynthesis (amino-acid biosynthesis) in Marinitoga hydrogenitolerans DSM 16785.
